One subsystem of EMBL GEMs Clostridium magnum DSM 2767, a genome-scale metabolic model of Clostridium magnum DSM 2767: 10 reactions and 6 genes.
The model file names no subsystems; reactions are grouped by the subsystem or pathway that their identifiers have in BiGG, VMH, KEGG or MetaCyc, so a group may be only a fragment of its pathway.

reaction | equation | compartment | EC | gene rule | PMID
Beta glucosidase  cellobiose | H2O + Cellobiose -> 2 D-Glucose | extracellular space | 3.2.1.21, 3.2.1.74 | WP_066629732.1 | -
Beta glucosidase  methyl alpha D glucoside | H2O + Alpha Methyl D glucoside -> D-Glucose + Methanol | extracellular space | 3.2.1.21 | WP_066629732.1 | -
Beta glucosidase | H2O + Beta Methylglucoside -> D-Glucose + Methanol | extracellular space | 3.2.1.21 | WP_066629732.1 | -
Galactarate dehydratase | D Galactarate -> H2O + 5 Dehydro 4 deoxy D glucarate | cytosol | 4.2.1.42 | WP_066629892.1 | -
5 dehydro 4 deoxyglucarate aldolase | 5 Dehydro 4 deoxy D glucarate -> Pyruvate + 2 Hydroxy 3 oxopropanoate | cytosol | 4.1.2.20 | - | -
2 hydroxy 3 oxopropionate reductase  NAD | (R)-Glycerate + Nicotinamide adenine dinucleotide <-> H+ + Nicotinamide adenine dinucleotide - reduced + 2 Hydroxy 3 oxopropanoate | cytosol | 1.1.1, 1.1.1.60 | - | -
Glucarate dehydratase | D-Glucarate -> H2O + 5 Dehydro 4 deoxy D glucarate | cytosol | 4.2.1.40 | WP_066617877.1 | -
Glyoxalate carboligase | 2 Glyoxylate + H+ -> CO2 + 2 Hydroxy 3 oxopropanoate | cytosol | 4.1.1.47 | WP_066628247.1 | -
Alpha N arabinofuranosidase | 3 H2O + Alpha L Arabinan -> 3 L-Arabinose | extracellular space | - | WP_082831824.1 | -
Methyl cis aconitase | 2-Methylcitrate <-> Methylisocitrate | cytosol | - | WP_066626688.1 | -

Subsystem: Carbohydrates and related molecules